One subsystem of EMBL GEMs Streptosporangium subroseum CGMCC 4 2132, a genome-scale metabolic model of Streptosporangium subroseum CGMCC 4 2132: 6 reactions and 6 genes.
The model file names no subsystems; reactions are grouped by the subsystem or pathway that their identifiers have in BiGG, VMH, KEGG or MetaCyc, so a group may be only a fragment of its pathway.

reaction | equation | compartment | EC | gene rule | PMID
4 Hydroxyphenylpyruvateoxygen oxidoreductase | 3-(4-Hydroxyphenyl)pyruvate + O2 → CO2 + Homogentisate | cytosol | 1.13.11.27 | WP_089210999.1 | -
Homogentisateoxygen 1 2 oxidoreductase  decyclizing | O2 + Homogentisate → H+ + 4 Maleylacetoacetate | cytosol | 1.13.11.5 | - | -
Maleylacetoacetate isomerase | 4 Maleylacetoacetate → 4 Fumarylacetoacetate | cytosol | 5.2.1.2 | - | -
Fumarylacetoacetase | H2O + 4 Fumarylacetoacetate → Acetoacetate + Fumarate + H+ | cytosol | 3.7.1.2 | WP_089211438.1 | -
5 carboxymethyl 2 hydroxymuconate delta isomerase | 5-Carboxymethyl-2-hydroxymuconate → 5-Carboxy-2-oxohept-3-enedioate | cytosol | 5.3.3.10 | - | -
2-hydroxyhepta-2,4-diene-1,7-dioate isomerase | 2-Hydroxyhepta-2-4-dienedioate ⇌ 2-Oxohept-3-ene-1,7-dioate | cytosol | - | WP_089208426.1 or WP_089209809.1 or WP_089210610.1 or WP_089213484.1 | -

Subsystem: Tyrosine metabolism